Ectoine biosynthesis in Agromyces albus

Class: Amine and polyamine biosynthesis. Proteins placed by automatic annotation (unreviewed entries).

Sub-pathway: L-ectoine from L-aspartate 4-semialdehyde
Step 1 of 3: diaminobutyrate--2-oxoglutarate transaminase (EC 2.6.1.76). Genes: ectB (ESP51_04015, A0A4Q2L2K4)
  L-2,4-diaminobutanoate + 2-oxoglutarate = L-aspartate 4-semialdehyde + L-glutamate [RHEA:11160]
